Photosynthesis > photophosphorylation > chlororespiration > NADH dehydrogenase-like (NDH) complex > assembly and maintenance > Cpn60 chaperonin heterodimer > subunit alpha
Lolium perenne, MapMan bin assignment (PLAZA 5.0)

Identifier: 1.1.8.1.6.2.1
Parent bin: Photosynthesis > photophosphorylation > chlororespiration > NADH dehydrogenase-like (NDH) complex > assembly and maintenance > Cpn60 chaperonin heterodimer

Genes assigned to this bin (2):
- V3.Lp_chr2_0G1482
- V3.Lp_chr5_0G15798
